EMBL GEMs Tolypothrix bouteillei VB521301: Glutamate metabolism
Organism: Tolypothrix bouteillei VB521301
4 reactions and 5 genes.
The model file names no subsystems; reactions are grouped by the subsystem or pathway that their identifiers have in BiGG, VMH, KEGG or MetaCyc, so a group may be only a fragment of its pathway.

- ATP + L-Glutamate + Ammonium -> ADP + L-Glutamine + H+ + Phosphate in the cytosol. Glutamine synthetase (EC 6.3.1.2), encoded by WP_038072552.1 or WP_038074116.1.
- L-Glutamine + H2O -> L-Glutamate + Ammonium in the cytosol. Glutaminase (EC 6.3.5.5), encoded by WP_038085216.1 or WP_050045628.1.
- L-Glutamate + H2O + NAD+ -> 2-Oxoglutarate + H+ + NADH + Ammonium in the cytosol. Glutamate dehydrogenase  NAD (EC 1.4.1.4), encoded by WP_038078350.1.
- L-Glutamate + H2O + NADP+ <-> 2-Oxoglutarate + H+ + NADPH + Ammonium in the cytosol. Glutamate dehydrogenase (NADP) (EC 1.4.1.4), encoded by WP_038078350.1.

Genes: WP_038072552.1, WP_038074116.1, WP_038078350.1, WP_038085216.1, WP_050045628.1